# MAPK signaling pathway - Trematomus bernacchii (emerald rockcod) (part 2 of 2)
KEGG pathway tben04010
Organism: Trematomus bernacchii (emerald rockcod) (Eukaryotes > Animals > Fishes > other Teleostei)
Genes are placed on KEGG's reference pathway by orthology. The organism may not use every step.

Genes
* prkcg (117480431): protein kinase C gamma type [K19663; EC 2.7.11.13]
* stmn1b (117480520): stathmin 1b [K04381]
* si:dkey-246i14.3 (117480678): ephrin-A4 [K05462]
* nradd (117480724): tumor necrosis factor receptor superfamily member 16 [K02583]
* efna3b (117480745): ephrin-A3b [K05462]
* 117480752: nuclear factor of activated T-cells, cytoplasmic 1 [K04446]
* map3k20a (117481165): mitogen-activated protein kinase kinase kinase 20 isoform X1 [K04424; EC 2.7.11.25]
* atf2 (117481257): cyclic AMP-dependent transcription factor ATF-2 isoform X1 [K04450]
* sos2 (117481352): LOW QUALITY PROTEIN: son of sevenless homolog 2 [K03099]
* map3k9 (117481427): LOW QUALITY PROTEIN: mitogen-activated protein kinase kinase kinase 9 [K04417; EC 2.7.11.25]
* map2k7 (117481609): dual specificity mitogen-activated protein kinase kinase 7 isoform X1 [K04431; EC 2.7.12.2]
* 117481636: protein kinase C beta type isoform X1 [K19662; EC 2.7.11.13]
* gna12a (117481651): guanine nucleotide-binding protein subunit alpha-12a [K04346]
* kitb (117481679): KIT proto-oncogene, receptor tyrosine kinase b isoform X1 [K05091; EC 2.7.10.1]
* ppp3r1b (117481793): calcineurin subunit B type 1b [K06268]
* 117481798: protein max-like [K04453]
* akt3b (117481856): RAC-gamma serine/threonine-protein kinase [K04456; EC 2.7.11.1]
* 117481999: persephin [K25416]
* cacna1ab (117482107): LOW QUALITY PROTEIN: calcium channel, voltage-dependent, P/Q type, alpha 1A subunit, b [K04344]
* casp3a (117482205): caspase-3a [K02187; EC 3.4.22.56]
* cacng3a (117482305): voltage-dependent calcium channel gamma-3 [K04868]
* 117482565: nuclear factor NF-kappa-B p105 subunit [K02580]
* fgfr1b (117482623): fibroblast growth factor receptor 1b isoform X1 [K04362; EC 2.7.10.1]
* map4k2 (117482676): mitogen-activated protein kinase kinase kinase kinase 2 isoform X1 [K04414; EC 2.7.11.1]
* ecsit (117482710): evolutionarily conserved signaling intermediate in Toll pathway, mitochondrial [K04405]
* braf (117483159): serine/threonine-protein kinase B-raf isoform X1 [K04365; EC 2.7.11.1]
* ntf3 (117483241): LOW QUALITY PROTEIN: neurotrophin-3 [K04356]
* 117483247: KIT ligand [K05461]
* 117483422: cell division control protein 42 homolog isoform X1 [K04393]
* ppm1aa (117483428): protein phosphatase 1A isoform X1 [K04457; EC 3.1.3.16]
* fgf8a (117483598): fibroblast growth factor 8 [K04358]
* map2k4b (117483619): dual specificity mitogen-activated protein kinase kinase 4b [K04430; EC 2.7.12.2]
* 117483801: interleukin 1 receptor accessory protein [K04723]
* elk1 (117483869): LOW QUALITY PROTEIN: ETS domain-containing protein Elk-1 [K04375]
* cacna1g (117484309): voltage-dependent T-type calcium channel subunit alpha-1G [K04854]
* 117484386: platelet-derived growth factor subunit A [K04359]
* 117484444: C-Jun-amino-terminal kinase-interacting protein 1-like [K04434]
* cacna1ba (117484613): calcium channel, voltage-dependent, N type, alpha 1B subunit, a [K04849]
* 117484832: fibroblast growth factor [K04358]
* cacna1c (117484877): LOW QUALITY PROTEIN: voltage-dependent L-type calcium channel subunit alpha-1C [K04850]
* cacna2d4a (117484878): voltage-dependent calcium channel subunit alpha-2/delta-4 [K04861]
* 117484974: voltage-dependent calcium channel alpha-2/delta-1 [K04858]
* igf1 (117485067): insulin-like growth factor I isoform X1 [K05459]
* hgfa (117485078): hepatocyte growth factor a isoform X1 [K05460]
* fgf23 (117485084): fibroblast growth factor 23 [K22428]
* fgf2 (117485247): fibroblast growth factor 2 [K18497]
* fgf24 (117485259): fibroblast growth factor 24 isoform X1 [K04358]
* fgf18a (117485380): fibroblast growth factor 18a [K04358]
* 117485435: fibroblast growth factor [K04358]
* 117485672: receptor tyrosine-protein kinase erbB-4-like isoform X1 [K05085; EC 2.7.10.1]
* si:ch73-116o1.2 (117485800): ras-related protein M-Ras [K07831]
* map3k13 (117485831): mitogen-activated protein kinase kinase kinase 13 [K04422; EC 2.7.11.25]
* fgf9 (117485835): fibroblast growth factor 4A [K04358]
* mapk8b (117486395): LOW QUALITY PROTEIN: mitogen-activated protein kinase 8 [K04440; EC 2.7.11.24]
* mapkapk2a (117486461): MAP kinase-activated protein kinase 2 isoform X1 [K04443; EC 2.7.11.1]
* dusp7 (117486509): dual specificity protein phosphatase 7 isoform X1 [K04459; EC 3.1.3.16, 3.1.3.48]
* mapk14b (117486523): mitogen-activated protein kinase 14B isoform X1 [K04441; EC 2.7.11.24]
* 117486666: melanoma receptor tyrosine-protein kinase-like [K04361; EC 2.7.10.1]
* 117486741: mitogen-activated protein kinase kinase kinase 7-like [K04427; EC 2.7.11.25]
* lamtor3 (117486774): ragulator complex protein LAMTOR3 [K04370]
* 117486884: mitogen-activated protein kinase 12-like [K04441; EC 2.7.11.24]
* mapk11 (117486910): mitogen-activated protein kinase 11 [K04441; EC 2.7.11.24]
* map3k5 (117486921): mitogen-activated protein kinase kinase kinase 5 [K04426; EC 2.7.11.25]
* max (117486937): protein max isoform X1 [K04453]
* dusp10 (117486939): dual specificity protein phosphatase 10 isoform X1 [K20216; EC 3.1.3.16, 3.1.3.48]
* rps6ka1 (117486940): ribosomal protein S6 kinase alpha-1 isoform X1 [K04373; EC 2.7.11.1]
* 117487096: dual specificity protein phosphatase 3-like [K17614; EC 3.1.3.16, 3.1.3.48]
* ptprr (117487113): receptor-type tyrosine-protein phosphatase R isoform X1 [K04458; EC 3.1.3.48]
* 117487131: ras-related protein Rap-1b [K07836]
* 117487201: serine/threonine-protein phosphatase 2B regulatory subunit [K06268]
* fgfr3 (117487249): fibroblast growth factor receptor 3 isoform X1 [K05094; EC 2.7.10.1]
* nr4a1 (117487521): LOW QUALITY PROTEIN: nuclear receptor subfamily 4 group A member 1 [K04465]
* cacna1ea (117487559): voltage-dependent calcium channel R type alpha-1E [K04852]
* fgf17 (117487652): fibroblast growth factor 17 [K04358]
* 117487710: RAS guanyl-releasing protein 2 [K12361]
* rela (117487719): transcription factor p65 isoform X1 [K04735]
* 117487764: mitogen-activated protein kinase kinase kinase 11 [K04419; EC 2.7.11.25]
* cd40lg (117487826): CD40 ligand [K04389]
* 117487849: serine/threonine-protein phosphatase 2B catalytic subunit alpha isoform isoform X1 [K04348; EC 3.1.3.16]
* tp53 (117488086): cellular tumor antigen p53 [K04451]
* 117488280: mitogen-activated protein kinase kinase kinase 7-like [K04424; EC 2.7.11.25]
* 117488445: transcription factor jun-D [K04449]
* egfra (117488453): epidermal growth factor receptor isoform X1 [K04361; EC 2.7.10.1]
* map2k2b (117488653): dual specificity mitogen-activated protein kinase kinase 2b [K04369; EC 2.7.12.2]
* prkacbb (117488687): protein kinase, cAMP-dependent, catalytic, beta b [K04345; EC 2.7.11.11]
* kdrl (117488699): vascular endothelial growth factor receptor kdr-like [K05096; EC 2.7.10.1]
* vegfba (117488707): vascular endothelial growth factor A [K05448]
* 117488775: transcription factor AP-1 [K04448]
* tgfb5 (117488821): transforming growth factor beta-2 proprotein [K13376]
* cacna1eb (117488891): LOW QUALITY PROTEIN: voltage-dependent R-type calcium channel subunit alpha-1E [K04852]
* gng12a (117488900): guanine nucleotide-binding protein G(I)/G(S)/G(O) subunit gamma-12a [K04347]
* 117488942: artemin [K25415]
* gadd45aa (117489024): growth arrest and DNA-damage-inducible, alpha, a [K04402]
* arrb1 (117489256): beta-arrestin-1 [K04439]
* tgfa (117489355): protransforming growth factor alpha [K08774]
* cacna2d2a (117489464): voltage-dependent calcium channel subunit alpha-2/delta-2a [K04859]
* ddit3 (117489480): DNA damage-inducible transcript 3 protein [K04452]
* 117489544: Ras-related protein Rap-1A [K04353]
* erbb3a (117489575): receptor tyrosine-protein kinase erbB-3a [K05084; EC 2.7.10.1]
* 117489662: mitogen-activated protein kinase kinase kinase 12-like [K04423; EC 2.7.11.25]
* 117489733: voltage-dependent calcium channel L type alpha-1D [K04851]
* epha2a (117489744): ephrin type-A receptor 2a isoform X1 [K05103; EC 2.7.10.1]
* ngfb (117489784): nerve growth factor [K02582]
* 117489854: MAP kinase-activated protein kinase 2-like [K04444; EC 2.7.11.1]
* 117489860: voltage-dependent calcium channel alpha-2/delta-3 [K04860]
* 117489883: nuclear receptor subfamily 4 group A member 1 [K04465]
* 117489915: serine/threonine-protein phosphatase 2B catalytic subunit gamma isoform-like [K04348; EC 3.1.3.16]
* 117489956: voltage-dependent calcium channel alpha-2/delta-2 [K04859]
* 117490067: C-crk adapter molecule crk [K04438]
* 117490136: LOW QUALITY PROTEIN: serine/threonine-protein kinase TAO1-like [K04429; EC 2.7.11.1]
* fgfr4 (117490519): fibroblast growth factor receptor 4 [K05095; EC 2.7.10.1]
* 117490686: LOW QUALITY PROTEIN: platelet-derived growth factor receptor beta-like [K05089; EC 2.7.10.1]
* 117490687: macrophage colony-stimulating factor 1 receptor 2-like isoform X1 [K05090; EC 2.7.10.1]
* 117490778: fibroblast growth factor 1 [K18496]
* 117490797: serine/threonine-protein phosphatase 2B catalytic subunit alpha isoform-like isoform X1 [K04348; EC 3.1.3.16]
* gng12b (117490930): guanine nucleotide-binding protein G(I)/G(S)/G(O) subunit gamma-12 [K04347]
* pdgfc (117490963): platelet-derived growth factor C isoform X1 [K05450]
* gadd45ab (117491000): growth arrest and DNA-damage-inducible, alpha, b [K04402]
* rapgef2 (117491053): LOW QUALITY PROTEIN: rap guanine nucleotide exchange factor 2 [K08018]
* ikbkg (117491093): NF-kappa-B essential modulator isoform X1 [K07210]
* hgfb (117491207): hepatocyte growth factor [K05460]
* 117491237: voltage-dependent calcium channel alpha-2/delta-1 [K04858]
* kras (117491315): GTPase KRas isoform X1 [K07827]
* rasgrf1 (117491364): ras-specific guanine nucleotide-releasing factor 1 [K04349]
* dusp8a (117491445): dual specificity protein phosphatase 8a isoform X1 [K04459; EC 3.1.3.16, 3.1.3.48]
* map2k1 (117491463): dual specificity mitogen-activated protein kinase kinase 1 [K04368; EC 2.7.12.2]
* igf2b (117491476): insulin-like growth factor 2b [K13769]
* egf (117491568): pro-epidermal growth factor [K04357]
* mapk12a (117491576): mitogen-activated protein kinase 12 [K04441; EC 2.7.11.24]
* mapk8ip2 (117491609): C-Jun-amino-terminal kinase-interacting protein 2 [K04435]
* hrasb (117491619): HRas proto-oncogene, GTPase b [K02833]
* igf1ra (117491654): insulin-like growth factor 1a receptor [K05087; EC 2.7.10.1]
* 117491741: fibroblast growth factor 23 [K22428]
* 117491789: fibroblast growth factor [K04358]
* ptpn5 (117491954): tyrosine-protein phosphatase non-receptor type 5 [K18018; EC 3.1.3.48]
* cacna1ia (117492091): voltage-dependent T-type calcium channel subunit alpha-1I [K04856]
* mapk3 (117492196): mitogen-activated protein kinase 3 [K04371; EC 2.7.11.24]
* cacng2a (117492260): calcium channel, voltage-dependent, gamma subunit 2a [K04867]
* nlk1 (117492273): nemo-like kinase, type 1 [K04468; EC 2.7.11.24]
* taok2a (117492277): serine/threonine-protein kinase TAO2 isoform X1 [K04429; EC 2.7.11.1]
* 117492278: heat shock 70 kDa protein 1 [K03283]
* vegfab (117492288): vascular endothelial growth factor Ab isoform X1 [K05448]
* cacng3b (117492302): voltage-dependent calcium channel gamma-3 subunit [K04868]
* 117492333: protein kinase C beta type-like isoform X1 [K19662; EC 2.7.11.13]
* 117492529: dual specificity mitogen-activated protein kinase kinase 4-like isoform X1 [K04430; EC 2.7.12.2]
* pdgfab (117492572): platelet-derived growth factor alpha polypeptide b [K04359]
* atf4b (117492616): activating transcription factor 4b [K04374]
* 117492626: dual specificity mitogen-activated protein kinase kinase 6-like [K04433; EC 2.7.12.2]
* si:ch73-374l24.1 (117492635): protein kinase C alpha type isoform X1 [K02677; EC 2.7.11.13]
* mapk8ip3 (117492642): C-Jun-amino-terminal kinase-interacting protein 3 isoform X1 [K04436]
* map3k3 (117492676): mitogen-activated protein kinase kinase kinase 3 [K04421; EC 2.7.11.25]
* zgc:55558 (117492706): GTPase HRas [K07827]
* cacna1aa (117492927): LOW QUALITY PROTEIN: voltage-dependent P/Q-type calcium channel subunit alpha-1A [K04344]
* map3k14a (117493041): mitogen-activated protein kinase kinase kinase 14 [K04466; EC 2.7.11.25]
* cacna1ha (117493073): LOW QUALITY PROTEIN: voltage-dependent T-type calcium channel subunit alpha-1H [K04855]
* si:ch211-153j24.3 (117493227): proto-oncogene c-Fos [K04379]
* cacnb1 (117493285): voltage-dependent L-type calcium channel subunit beta-1 isoform X1 [K04862]
* ngfra (117493327): tumor necrosis factor receptor superfamily member 16 [K02583]
* cacng5b (117493329): voltage-dependent calcium channel gamma-5 subunit [K04870]
* 117493330: guanine nucleotide-binding protein G(I)/G(S)/G(O) subunit gamma-7-like [K04347]
* 117493337: voltage-dependent calcium channel gamma-1 [K04866]
* prkacaa (117493415): protein kinase, cAMP-dependent, catalytic, alpha, genome duplicate a isoform X1 [K04345; EC 2.7.11.11]
* 117493459: transforming growth factor beta-3 [K13377]
* 117493503: voltage-dependent calcium channel gamma-4 [K04869]
* fosab (117493507): v-fos FBJ murine osteosarcoma viral oncogene homolog Ab [K04379]
* 117493783: serine/threonine-protein kinase PAK 2-like [K04410; EC 2.7.11.1]
* efna2a (117493790): ephrin-A2 isoform X1 [K05462]
* rps6ka5 (117493890): LOW QUALITY PROTEIN: ribosomal protein S6 kinase alpha-5 [K04445; EC 2.7.11.1]
* cacna1sb (117493994): LOW QUALITY PROTEIN: calcium channel, voltage-dependent, L type, alpha 1S subunit, b [K04857]
* 117493999: voltage-dependent calcium channel L type alpha-1S [K04857]
* cacna1db (117494031): voltage-dependent L-type calcium channel subunit alpha-1D isoform X1 [K04851]
* ngfa (117494080): neurotrophin-7 [K02582]
* mapk14a (117494117): mitogen-activated protein kinase 14A isoform X1 [K04441; EC 2.7.11.24]
* epha2b (117494176): ephrin type-A receptor 2 isoform X1 [K05103; EC 2.7.10.1]
* erbb3b (117494227): receptor tyrosine-protein kinase erbB-3b [K05084; EC 2.7.10.1]
* cacnb3b (117494285): voltage-dependent L-type calcium channel subunit beta-4 [K04864]
* si:ch211-112c15.8 (117494293): tumor necrosis factor receptor superfamily member 1A [K03158]
* zgc:171775 (117494336): STKc_p38 domain-containing protein [K04441; EC 2.7.11.24]
* myca (117494349): transcriptional regulator Myc-A [K04377]
* mapk13 (117494350): mitogen-activated protein kinase 13 [K04441; EC 2.7.11.24]
* cacna2d3a (117494408): voltage-dependent calcium channel subunit alpha-2/delta-3 isoform X1 [K04860]
* hspa1b (117494474): heat shock 70 kDa protein 1B [K03283]
* nfkb2 (117494671): LOW QUALITY PROTEIN: nuclear factor NF-kappa-B p100 subunit [K04469]
* flna (117494692): filamin-A isoform X1 [K04437]
* 117494701: insulin-like growth factor 1 [K05459]
* tnfrsf1a (117494748): tumor necrosis factor receptor superfamily member 1A [K03158]
* cdc42l (117494784): cell division cycle 42, like [K04393]
* flt3 (117494858): LOW QUALITY PROTEIN: receptor-type tyrosine-protein kinase FLT3 [K05092; EC 2.7.10.1]
* irak4 (117494946): interleukin-1 receptor-associated kinase 4 isoform X1 [K04733; EC 2.7.11.1]
* myd88 (117494993): myeloid differentiation primary response protein MyD88 [K04729]
* pdgfra (117495114): platelet-derived growth factor receptor alpha [K04363; EC 2.7.10.1]
* kita (117495115): mast/stem cell growth factor receptor kita isoform X1 [K05091; EC 2.7.10.1]
* mknk1 (117495205): LOW QUALITY PROTEIN: MAP kinase-interacting serine/threonine-protein kinase 1 [K04372; EC 2.7.11.1]
* pak2b (117495272): serine/threonine-protein kinase PAK 2b [K04410; EC 2.7.11.1]
* fgf22 (117495277): fibroblast growth factor 22 [K04358]
* 117495402: mitogen-activated protein kinase kinase kinase kinase 4-like isoform X1 [K04407; EC 2.7.11.1]
* mknk2b (117495460): MAP kinase-interacting serine/threonine-protein kinase 2b [K04372; EC 2.7.11.1]
* prkacba (117495553): protein kinase, cAMP-dependent, catalytic, beta a isoform X1 [K04345; EC 2.7.11.11]
* 117495567: interleukin 1 receptor type I [K04386]
* 117495568: interleukin 1 receptor type I [K04386]
* map3k22 (117495604): mitogen-activated protein kinase kinase kinase 22 [K04421; EC 2.7.11.25]
* map2k2a (117495666): dual specificity mitogen-activated protein kinase kinase 2a [K04369; EC 2.7.12.2]
* pla2g4ab (117495753): cytosolic phospholipase A2 [K16342; EC 3.1.1.4]
* faslg (117495771): tumor necrosis factor ligand superfamily member 6 [K04389]
* flt1 (117495950): LOW QUALITY PROTEIN: vascular endothelial growth factor receptor 1 [K05096; EC 2.7.10.1]
* 117496009: artemin [K25415]
* jun (117496095): transcription factor AP-1 [K04448]
* cacnb4a (117496098): voltage-dependent L-type calcium channel subunit beta-4a isoform X1 [K04865]
* kdr (117496176): vascular endothelial growth factor receptor 2 isoform X1 [K05098; EC 2.7.10.1]
* 117496223: transcription factor jun-D [K04449]
* 117496225: growth arrest and DNA damage-inducible protein GADD45 beta-like [K04402]
* 117496521: voltage-dependent calcium channel gamma-2 [K04867]
* atf4a (117496522): cyclic AMP-dependent transcription factor ATF-4 isoform X1 [K04374]
* tab1 (117496540): TGF-beta-activated kinase 1 and MAP3K7-binding protein 1 isoform X1 [K04403]
* cacnb2a (117496834): LOW QUALITY PROTEIN: voltage-dependent L-type calcium channel subunit beta-2a [K04863]
* 117497008: insulin-like growth factor 1 receptor isoform X1 [K05087; EC 2.7.10.1]
* met (117497226): hepatocyte growth factor receptor isoform X1 [K05099; EC 2.7.10.1]
* dusp6 (117497237): dual specificity protein phosphatase 6 [K21946; EC 3.1.3.16, 3.1.3.48]
* kitlga (117497254): kit ligand a [K05461]
* arrb2b (117497595): arrestin, beta 2b [K04439]
* 117497746: ephrin-A [K05462]
* insrb (117497754): insulin receptor b [K04527; EC 2.7.10.1]
* rps6ka3b (117498045): ribosomal protein S6 kinase alpha-3 isoform X1 [K04373; EC 2.7.11.1]
* tab2 (117498309): TGF-beta-activated kinase 1 and MAP3K7-binding protein 2 isoform X1 [K04404]
* map3k7 (117498380): mitogen-activated protein kinase kinase kinase 7 isoform X1 [K04427; EC 2.7.11.25]
* pgfa (117498500): vascular endothelial growth factor A isoform X1 [K16859]
* 117498859: mitogen-activated protein kinase kinase kinase kinase 4-like isoform X1 [K04407; EC 2.7.11.1]
* 117498986: serine/threonine-protein kinase PAK 1-like [K04409; EC 2.7.11.1]
* 117499132: vascular endothelial growth factor C/D [K05449]
* map3k2 (117499194): mitogen-activated protein kinase kinase kinase 2 [K04420; EC 2.7.11.25]
* 117499242: voltage-dependent calcium channel beta-4 [K04865]
* 117499247: receptor tyrosine-protein kinase erbB-4-like [K05085; EC 2.7.10.1]
* 117499411: tumor necrosis factor receptor superfamily member 6 [K04390]
* 117499412: tumor necrosis factor receptor superfamily member 6 [K04390]
* 117499461: inhibitor of nuclear factor kappa-B kinase subunit alpha-like isoform X1 [K04467; EC 2.7.11.10]
* angpt2a (117499472): angiopoietin-2a [K05466]
* 117499529: mitogen-activated protein kinase kinase kinase kinase 3-like isoform X1 [K04406; EC 2.7.11.1]
* fgfr2 (117499570): fibroblast growth factor receptor 2 isoform X1 [K05093; EC 2.7.10.1]
* mapk8a (117499592): mitogen-activated protein kinase 8 isoform X1 [K04440; EC 2.7.11.24]
* srfb (117499595): serum response factor b isoform X1 [K04378]
* ret (117499604): proto-oncogene tyrosine-protein kinase receptor Ret isoform X1 [K05126; EC 2.7.10.1]
* ppm1ba (117499618): protein phosphatase 1B [K04461; EC 3.1.3.16]
* rps6ka4 (117499620): LOW QUALITY PROTEIN: ribosomal protein S6 kinase alpha-4 [K16510; EC 2.7.11.1]
* map3k4 (117499637): mitogen-activated protein kinase kinase kinase 4 isoform X1 [K04428; EC 2.7.11.25]
* hspb1 (117499663): heat shock protein beta-1 [K04455]
* akt3a (117499747): RAC-gamma serine/threonine-protein kinase isoform X1 [K04456; EC 2.7.11.1]
* map3k21 (117499883): mitogen-activated protein kinase kinase kinase 21 isoform X1 [K17534; EC 2.7.11.25]
* map3k8 (117500007): mitogen-activated protein kinase kinase kinase 8 [K04415; EC 2.7.11.25]
* insra (117500262): insulin receptor a [K04527; EC 2.7.10.1]
* 117500286: neurturin [K25414]

Compounds on the reference map, across all species
Calcium cation; Diacylglycerol; Lipopolysaccharide; 3',5'-Cyclic AMP; D-myo-Inositol 1,4,5-trisphosphate

Diseases
* Short-rib thoracic dysplasia (H02157)

Related pathways
* Phosphatidylinositol signaling system; Cell cycle; p53 signaling pathway; Apoptosis; Wnt signaling pathway
